Glutathione metabolism in Amycolatopsis thermoflava

Class: Sulfur metabolism. Proteins placed by automatic annotation (unreviewed entries).

Member: glutathione gamma-glutamate hydrolase (EC 3.4.19.13); gamma-glutamyltransferase (EC 2.3.2.2). Genes: EDD35_6232 (A0A3N2H4F6)
  an S-substituted glutathione + H2O = an S-substituted L-cysteinylglycine + L-glutamate [RHEA:59468]
  an N-terminal (5-L-glutamyl)-[peptide] + an alpha-amino acid = 5-L-glutamyl amino acid + an N-terminal L-alpha-aminoacyl-[peptide] [RHEA:23904]
  glutathione + H2O = L-cysteinylglycine + L-glutamate [RHEA:28807]
